Organism: Liberibacter crescens BT-1. Proteins placed by automatic annotation (unreviewed entries).

Sub-pathway: protein N(6)-(lipoyl)lysine from octanoyl-[acyl-carrier-protein]
Step 1 of 2: lipoyl(octanoyl) transferase (EC 2.3.1.181). Genes: lipB (B488_09260, L0EW82)
  octanoyl-[ACP] + L-lysyl-[protein] = N(6)-octanoyl-L-lysyl-[protein] + holo-[ACP] + H(+) [RHEA:17665]
Step 2 of 2: lipoyl synthase (EC 2.8.1.8). Genes: lipA (B488_11050, L0EVW9)
  [[Fe-S] cluster scaffold protein carrying a second [4Fe-4S](2+) cluster] + N(6)-octanoyl-L-lysyl-[protein] + 2 oxidized [2Fe-2S]-[ferredoxin] + 2 S-adenosyl-L-methionine + 4 H(+) = [[Fe-S] cluster scaffold protein] + N(6)-[(R)-dihydrolipoyl]-L-lysyl-[protein] + 4 Fe(3+) + 2 hydrogen sulfide + 2 5'-deoxyadenosine + 2 L-methionine + 2 reduced [2Fe-2S]-[ferredoxin] [RHEA:16585]

Pathway: protein lipoylation via endogenous pathway (protein modification) in Liberibacter crescens BT-1.
